AGORA2 Aggregatibacter segnis 933 AAPH 107 59761 2565235: Purine catabolism
Organism: Aggregatibacter segnis 933 AAPH 107 59761 2565235
7 reactions and 5 genes.

1. 5aizc decarboxylase, EC 4.1.1.21
   5-amino-1-(5-phospho-D-ribosyl)imidazole-4-carboxylate + H+ → 5-amino-1-(5-phospho-D-ribosyl)imidazole + CO2  (cytosol)
   Genes: (ADC59_RS05565 and ADC59_RS05570) or ADC59_RS05570 or ADC59_RS05565
   MetaNetX MNXR81638

2. Purine-Nucleoside Phosphorylase (Deoxyadenosine), EC 2.4.2.1
   2-deoxyadenosine + phosphate ⇌ 2-Deoxy-D-ribose 1-phosphate + Adenine  (cytosol)
   Genes: ADC59_RS02820
   Rhea 27745; KEGG R02557; MetaNetX MNXR103344

3. Purine-Nucleoside Phosphorylase (Deoxyguanosine), EC 2.4.2.1, 2.4.2.4
   Deoxyguanosine + phosphate ⇌ 2-Deoxy-D-ribose 1-phosphate + Guanine  (cytosol)
   Genes: ADC59_RS02820
   Rhea 27741; KEGG R01969; MetaNetX MNXR103346

4. Purine-Nucleoside Phosphorylase (Deoxyinosine), EC 2.4.2.1, 2.4.2.4
   Deoxyinosine + phosphate ⇌ 2-Deoxy-D-ribose 1-phosphate + Hypoxanthine  (cytosol)
   Genes: ADC59_RS02820
   Rhea 27753; KEGG R02748; MetaNetX MNXR103348

5. Purine-Nucleoside Phosphorylase (Inosine), EC 2.4.2.1, 2.4.2.15
   Inosine + phosphate ⇌ Hypoxanthine + alpha-D-Ribose 1-phosphate  (cytosol)
   Genes: ADC59_RS02820
   Rhea 27649; KEGG R01863; MetaNetX MNXR103347

6. Purine-Nucleoside Phosphorylase (Guanosine), EC 2.4.2.1, 2.4.2.15
   Guanosine + phosphate ⇌ Guanine + alpha-D-Ribose 1-phosphate  (cytosol)
   Genes: ADC59_RS02820
   Rhea 13236; KEGG R02147; MetaNetX MNXR103345

7. xanthine phosphoribosyltransferase, EC 2.4.2.22, 2.4.2.8
   5-Phospho-alpha-D-ribose 1-diphosphate + Xanthine → Diphosphate + Xanthosine 5-phosphate  (cytosol)
   Genes: ADC59_RS02050 or ADC59_RS07905
   KEGG R02142; MetaNetX MNXR105243

Genes: ADC59_RS05565, ADC59_RS05570, ADC59_RS02820, ADC59_RS02050, ADC59_RS07905